MapMan bin: Protein translocation > nucleus > nucleocytoplasmic transport > nuclear pore complex (NPC) > outer ring > scaffold nucleoporin (NUP107)
Species: Vaccinium macrocarpon
Database: MapMan bin assignment (PLAZA 5.0)
Identifier: 23.5.1.1.1.2
Parent bin: Protein translocation > nucleus > nucleocytoplasmic transport > nuclear pore complex (NPC) > outer ring

Genes assigned to this bin (1):
- vmacro15054
